Cemip
Organism: Mus musculus (translated from human by orthology)
Evidence: text mining, prediction, high-throughput screens or automatic expansion of pathway diagrams; not curated as such by hand
Identifier: Q8BI06
Protein name: Cell migration-inducing and hyaluronan-binding protein

Text-mined or predicted regulation:
Foxa1 (Hepatocyte nuclear factor 3-alpha) regulates transcription of Cemip [PAZAR, DoRothEA confidence D; PMID 21572391]
Transcription factors without a cited paper, each regulates transcription of Cemip: Ccnt2, Cebpb, E2f6, Ep300, Hdac2, Junb, Jund, Max, Tal1 [ENCODE-distal]; Cebpa, E2f1, Esr1, Foxp1, Gata3, Hnf4a, Mitf, Sox2, Stat1, Tfap2c [PAZAR, DoRothEA confidence D]; Ctcf [ENCODE-proximal, PAZAR, DoRothEA confidence D]; Egr1, Fos, Gata2, Spi1 [ENCODE-distal, PAZAR, DoRothEA confidence D]; Mnt, Zfp217 [ReMap, DoRothEA confidence D]; Rad21 [ENCODE-proximal]